Glycolysis in Empedobacter tilapiae

Class: Carbohydrate degradation. Proteins placed by automatic annotation (unreviewed entries).

Sub-pathway: D-glyceraldehyde 3-phosphate and glycerone phosphate from D-glucose
Step 2 of 4: glucose-6-phosphate isomerase (EC 5.3.1.9). Genes: pgi (E4J94_04495, A0A4Z1BTE4)
  alpha-D-glucose 6-phosphate = beta-D-fructose 6-phosphate [RHEA:11816]
Step 3 of 4: 6-phosphofructokinase (EC 2.7.1.11). Genes: pfkA (E4J94_06635, A0A4Z1B3C5)
  beta-D-fructose 6-phosphate + ATP = beta-D-fructose 1,6-bisphosphate + ADP + H(+) [RHEA:16109]
Step 4 of 4: fructose-bisphosphate aldolase (EC 4.1.2.13). Genes: fbaA (E4J94_00735, A0A4Z1BVI4)
  beta-D-fructose 1,6-bisphosphate = D-glyceraldehyde 3-phosphate + dihydroxyacetone phosphate [RHEA:14729]

Sub-pathway: D-glyceraldehyde 3-phosphate from glycerone phosphate
Step 1 of 1: triose-phosphate isomerase (EC 5.3.1.1). Genes: tpiA (E4J94_16290, A0A4Z1BNN4)
  D-glyceraldehyde 3-phosphate = dihydroxyacetone phosphate [RHEA:18585]

Sub-pathway: pyruvate from D-glyceraldehyde 3-phosphate
Step 2 of 5: phosphoglycerate kinase (EC 2.7.2.3). Genes: pgk (E4J94_09225, A0A4Z1B0L3)
  (2R)-3-phosphoglycerate + ATP = (2R)-3-phospho-glyceroyl phosphate + ADP [RHEA:14801]
Step 3 of 5: phosphoglycerate mutase (2,3-diphosphoglycerate-dependent) (EC 5.4.2.11); phosphoglycerate mutase (2,3-diphosphoglycerate-independent) (EC 5.4.2.12). Genes: gpmI (E4J94_01655, A0A4Z1BS04)
  (2R)-2-phosphoglycerate = (2R)-3-phosphoglycerate [RHEA:15901]
Step 4 of 5: phosphopyruvate hydratase (EC 4.2.1.11). Genes: eno (E4J94_11720, A0A4Z1B6J1)
  (2R)-2-phosphoglycerate = phosphoenolpyruvate + H2O [RHEA:10164]
Step 5 of 5: pyruvate kinase (EC 2.7.1.40). Genes: pyk (E4J94_09540, A0A4Z1C2Z3)
  pyruvate + ATP = phosphoenolpyruvate + ADP + H(+) [RHEA:18157]
